Organism: Photorhabdus asymbiotica subsp. asymbiotica ATCC 43949. Proteins placed by automatic annotation (unreviewed entries).

Sub-pathway: glycine from L-threonine
Step 1 of 2: L-threonine 3-dehydrogenase (EC 1.1.1.103). Genes: tdh (PAU_04351, C7BT04)
  L-threonine + NAD(+) = (2S)-2-amino-3-oxobutanoate + NADH + H(+) [RHEA:13161]
Step 2 of 2: glycine C-acetyltransferase (EC 2.3.1.29). Genes: kbl (PAU_04352, C7BT05)
  glycine + acetyl-CoA = (2S)-2-amino-3-oxobutanoate + CoA [RHEA:20736]

Pathway: L-threonine degradation via oxydo-reductase pathway (amino-acid degradation) in Photorhabdus asymbiotica subsp. asymbiotica ATCC 43949.
